# Pyruvate metabolism - Limosilactobacillus portuensis
KEGG pathway lpor00620
Organism: Limosilactobacillus portuensis (Prokaryotes > Bacteria > Bacilli > Limosilactobacillus)
Projected from a reference pathway through KEGG orthologs, so not all of it need apply to this organism.
Class: Metabolism > Carbohydrate metabolism

Pyruvate oxidation, pyruvate => acetyl-CoA (module M00307, complete in this genome)
1. Pyruvate + Thiamin diphosphate => 2-(alpha-Hydroxyethyl)thiamine diphosphate. Pyruvate + Thiamin diphosphate <=> 2-(alpha-Hydroxyethyl)thiamine diphosphate + CO2 (R00014, EC 1.2.4.1). Catalysed by pyruvate dehydrogenase E1 component subunit alpha: pdhA (PRK60_05535); pyruvate dehydrogenase E1 component subunit beta: PRK60_05530.
2. 2-(alpha-Hydroxyethyl)thiamine diphosphate + Enzyme N6-(lipoyl)lysine <=> [Dihydrolipoyllysine-residue acetyltransferase] S-acetyldihydrolipoyllysine + Thiamin diphosphate (R03270, EC 1.2.4.1). Catalysed by pyruvate dehydrogenase E1 component subunit alpha: pdhA; pyruvate dehydrogenase E1 component subunit beta: PRK60_05530.
3. [Dihydrolipoyllysine-residue acetyltransferase] S-acetyldihydrolipoyllysine <=> Acetyl-CoA + Enzyme N6-(dihydrolipoyl)lysine. Acetyl-CoA + Enzyme N6-(dihydrolipoyl)lysine <=> CoA + [Dihydrolipoyllysine-residue acetyltransferase] S-acetyldihydrolipoyllysine (R02569, EC 2.3.1.12). Catalysed by pyruvate dehydrogenase E2 component (dihydrolipoyllysine-residue acetyltransferase): PRK60_05525.
  Alternative to steps 1-3: Pyruvate => Acetyl-CoA. Pyruvate + CoA + NAD+ <=> Acetyl-CoA + CO2 + NADH + H+ (R00209, EC 1.2.1.104). Catalysed by pyruvate dehydrogenase E1 component subunit alpha: pdhA; pyruvate dehydrogenase E1 component subunit beta: PRK60_05530; dihydrolipoyl dehydrogenase: lpdA (PRK60_05520); pyruvate dehydrogenase E2 component (dihydrolipoyllysine-residue acetyltransferase): PRK60_05525.
4. Enzyme N6-(dihydrolipoyl)lysine <=> Enzyme N6-(lipoyl)lysine. Enzyme N6-(dihydrolipoyl)lysine + NAD+ <=> Enzyme N6-(lipoyl)lysine + NADH + H+ (R07618, EC 1.8.1.4). Catalysed by dihydrolipoyl dehydrogenase: lpdA.

Phosphate acetyltransferase-acetate kinase pathway, acetyl-CoA => acetate (module M00579, complete in this genome)
1. Acetyl-CoA <=> Acetyl phosphate. Acetyl-CoA + Orthophosphate <=> CoA + Acetyl phosphate (R00230, EC 2.3.1.8). Catalysed by phosphate acetyltransferase: pta (PRK60_06950).
2. Acetyl phosphate <=> Acetate. ATP + Acetate <=> ADP + Acetyl phosphate (R00315, EC 2.7.2.1). Catalysed by acetate kinase: PRK60_05920.

Further reactions
  Phosphoenolpyruvate => Pyruvate. ATP + Pyruvate <=> ADP + Phosphoenolpyruvate (R00200, EC 2.7.1.40). Catalysed by pyruvate kinase: pyk (PRK60_04090).
  Acetyl phosphate => Acetate. Acetyl phosphate + H2O <=> Acetate + Orthophosphate (R00317, EC 3.6.1.7). Catalysed by acylphosphatase: PRK60_03245.
  Acetyl-CoA => Acetoacetyl-CoA. 2 Acetyl-CoA <=> CoA + Acetoacetyl-CoA (R00238, EC 2.3.1.9). Catalysed by acetyl-CoA C-acetyltransferase: PRK60_09060.
  Acetyl-CoA => Malonyl-CoA. ATP + Acetyl-CoA + HCO3- <=> ADP + Orthophosphate + Malonyl-CoA (R00742, EC 6.4.1.2). Catalysed by acetyl-CoA carboxylase, biotin carboxylase subunit: accC (PRK60_10005); acetyl-CoA carboxylase carboxyl transferase subunit alpha: accA (PRK60_10015); acetyl-CoA carboxylase carboxyl transferase subunit beta: accD (PRK60_10010); acetyl-CoA carboxylase biotin carboxyl carrier protein: accB (PRK60_09995).
  (R)-Lactate <=> Pyruvate. (R)-Lactate + NAD+ <=> Pyruvate + NADH + H+ (R00704, EC 1.1.1.28). Catalysed by D-lactate dehydrogenase: PRK60_00790, PRK60_04300, PRK60_08800.
  Phosphoenolpyruvate => Pyruvate. Nucleoside triphosphate + Pyruvate <=> NDP + Phosphoenolpyruvate (R02320, EC 2.7.1.40). Catalysed by pyruvate kinase: pyk.
  (S)-Malate <=> Fumarate. (S)-Malate <=> Fumarate + H2O (R01082, EC 4.2.1.2). Catalysed by fumarate hydratase, class II: PRK60_01145.
  (S)-Malate => (S)-Lactate. (S)-Malate <=> (S)-Lactate + CO2 (R11074, EC 4.1.1.101). Catalysed by malolactic enzyme: PRK60_07860.
  (S)-Lactate <=> Pyruvate. (S)-Lactate + NAD+ <=> Pyruvate + NADH + H+ (R00703, EC 1.1.1.27). Catalysed by L-lactate dehydrogenase: PRK60_01895, PRK60_03000, PRK60_05025, PRK60_05100, PRK60_09130.
  Acetaldehyde <=> Acetyl-CoA. Acetaldehyde + CoA + NAD+ <=> Acetyl-CoA + NADH + H+ (R00228, EC 1.2.1.10). Catalysed by acetaldehyde dehydrogenase / alcohol dehydrogenase: adhE (PRK60_07330).
  Ethanol <=> Acetaldehyde. Ethanol + NAD+ <=> Acetaldehyde + NADH + H+ (R00754, EC 1.1.1.1). Catalysed by acetaldehyde dehydrogenase / alcohol dehydrogenase: adhE; alcohol dehydrogenase, propanol-preferring: PRK60_01135, adhP (PRK60_01365), adhP (PRK60_03660).
  (R)-S-Lactoylglutathione <=> Methylglyoxal. (R)-S-Lactoylglutathione <=> Glutathione + Methylglyoxal (R02530, EC 4.4.1.5). Catalysed by lactoylglutathione lyase: PRK60_08450.

Compounds on the reference map, across all species
Pyruvate; Acetyl-CoA; Acetate; Oxaloacetate; Succinate; Formate; Thiamin diphosphate; Phosphoenolpyruvate; Malonyl-CoA; Acetaldehyde; Fumarate; (S)-Malate; (S)-Lactate; Acetyl phosphate; (R)-Lactate; Acetoacetyl-CoA; (S)-Lactaldehyde; Ethanol; Methylglyoxal; (R)-Lactaldehyde; (R)-2-Hydroxybutane-1,2,4-tricarboxylate; (R)-2-Ethylmalate; alpha-Isopropylmalate; Acetylenedicarboxylate; (R)-S-Lactoylglutathione; 2-Hydroxyethylenedicarboxylate; 2-(alpha-Hydroxyethyl)thiamine diphosphate; Acetyl adenylate; 2-Propylmalate; Enzyme N6-(lipoyl)lysine; Enzyme N6-(dihydrolipoyl)lysine; [Dihydrolipoyllysine-residue acetyltransferase] S-acetyldihydrolipoyllysine

Modules complete in this genome
  Phosphate acetyltransferase-acetate kinase pathway, acetyl-CoA => acetate (M00579)
  Pyruvate oxidation, pyruvate => acetyl-CoA (M00307)

Related pathways
  Glycolysis / Gluconeogenesis; Citrate cycle (TCA cycle); Fatty acid biosynthesis; Alanine, aspartate and glutamate metabolism; Glycine, serine and threonine metabolism; Lysine biosynthesis; Glyoxylate and dicarboxylate metabolism; Propanoate metabolism; Butanoate metabolism; Nicotinate and nicotinamide metabolism
